# O-Antigen nucleotide sugar biosynthesis - Chelonia mydas (green sea turtle)
KEGG pathway cmy00541
Organism: Chelonia mydas (green sea turtle) (Eukaryotes > Animals > Reptiles > Testudines)
The steps and any description are KEGG's general ones. This genome's genes are matched to them by orthology.
Class: Metabolism > Glycan biosynthesis and metabolism

CMP-Neu5Ac/Neu5Gc biosynthesis, animals, UDP-GlcNAc => CMP-Neu5Ac => CMP-Neu5Gc (module M00955, complete in this genome)
(1) UDP-N-acetyl-alpha-D-glucosamine => N-Acetyl-D-mannosamine. UDP-N-acetyl-alpha-D-glucosamine + H2O <=> N-Acetyl-D-mannosamine + UDP (R00414, EC 3.2.1.183). Catalysed by bifunctional UDP-N-acetylglucosamine 2-epimerase / N-acetylmannosamine kinase: GNE (102934295).
(2) N-Acetyl-D-mannosamine => N-Acetyl-D-mannosamine 6-phosphate. ATP + N-Acetyl-D-mannosamine <=> ADP + N-Acetyl-D-mannosamine 6-phosphate (R02705, EC 2.7.1.60). Catalysed by bifunctional UDP-N-acetylglucosamine 2-epimerase / N-acetylmannosamine kinase: GNE.
(3) N-Acetyl-D-mannosamine 6-phosphate <=> N-Acetylneuraminate 9-phosphate. N-Acetylneuraminate 9-phosphate + Orthophosphate <=> N-Acetyl-D-mannosamine 6-phosphate + Phosphoenolpyruvate + H2O (R04435, EC 2.5.1.56, 2.5.1.57). Catalysed by sialic acid synthase: NANS (102930222).
(4) N-Acetylneuraminate 9-phosphate => N-Acetylneuraminate. N-Acetylneuraminate 9-phosphate + H2O <=> N-Acetylneuraminate + Orthophosphate (R01805, EC 3.1.3.29). Catalysed by N-acylneuraminate-9-phosphatase: NANP (102933873).
(5) N-Acetylneuraminate <=> CMP-N-acetylneuraminate. CTP + N-Acetylneuraminate <=> Diphosphate + CMP-N-acetylneuraminate (R01117, EC 2.7.7.43). Catalysed by N-acylneuraminate/3-deoxy-D-glycero-D-galacto-nononate cytidylyltransferase: CMAS (102944186).
(6) CMP-N-acetylneuraminate => CMP-N-glycoloylneuraminate. Reaction R01115. No gene is listed for this step.

GDP-L-Fuc biosynthesis, GDP-Man => GDP-L-Fuc (module M01016, complete in this genome)
(1) GDP-mannose => GDP-4-dehydro-6-deoxy-D-mannose. GDP-mannose <=> GDP-4-dehydro-6-deoxy-D-mannose + H2O (R00888, EC 4.2.1.47). Catalysed by GDPmannose 4,6-dehydratase: GMDS (102943492).
(2) GDP-4-dehydro-6-deoxy-D-mannose => GDP-L-fucose. GDP-L-fucose + NADP+ <=> GDP-4-dehydro-6-deoxy-D-mannose + NADPH + H+ (R05692, EC 1.1.1.271). Catalysed by GDP-L-fucose synthase: GFUS (102943785).

Further reactions
UDP-glucose => UDP-glucuronate. UDP-glucose + H2O + 2 NAD+ <=> UDP-glucuronate + 2 NADH + 2 H+ (R00286, EC 1.1.1.22). Catalysed by UDPglucose 6-dehydrogenase: UGDH (102938999).
dTDP-glucose => dTDP-4-oxo-6-deoxy-D-glucose. dTDP-glucose <=> dTDP-4-oxo-6-deoxy-D-glucose + H2O (R06513, EC 4.2.1.46). Catalysed by dTDP-glucose 4,6-dehydratase: TGDS (102934497).
D-Mannose 6-phosphate => 3-Deoxy-D-glycero-D-galacto-non-2-ulopyranosonate 9-phosphate. Phosphoenolpyruvate + D-Mannose 6-phosphate + H2O <=> 3-Deoxy-D-glycero-D-galacto-non-2-ulopyranosonate 9-phosphate + Orthophosphate (R11439, EC 2.5.1.132). Catalysed by sialic acid synthase: NANS.
3-Deoxy-D-glycero-D-galacto-non-2-ulopyranosonate => CMP-3-deoxy-D-glycero-D-galacto-non-2-ulopyranosonate. CTP + 3-Deoxy-D-glycero-D-galacto-non-2-ulopyranosonate <=> Diphosphate + CMP-3-deoxy-D-glycero-D-galacto-non-2-ulopyranosonate (R11441, EC 2.7.7.92). Catalysed by N-acylneuraminate/3-deoxy-D-glycero-D-galacto-nononate cytidylyltransferase: CMAS.
D-Mannose 1-phosphate <=> GDP-mannose. GTP + D-Mannose 1-phosphate <=> Diphosphate + GDP-mannose (R00885, EC 2.7.7.13). Catalysed by mannose-1-phosphate guanylyltransferase: GMPPA (102943317), GMPPB (114019964).
N-Glycoloyl-neuraminate <=> CMP-N-glycoloylneuraminate. CTP + N-Glycoloyl-neuraminate <=> Diphosphate + CMP-N-glycoloylneuraminate (R04215, EC 2.7.7.43). Catalysed by N-acylneuraminate/3-deoxy-D-glycero-D-galacto-nononate cytidylyltransferase: CMAS.
Ferricytochrome b5 => Ferrocytochrome b5. NADH + 2 Ferricytochrome b5 <=> NAD+ + 2 Ferrocytochrome b5 + H+ (R00100, EC 1.6.2.2). Catalysed by cytochrome-b5 reductase: 102933321, 102935673, 102947464, CYB5R5 (102947831).
N-Acetylneuraminate => N-Acetyl-D-mannosamine. N-Acetylneuraminate <=> N-Acetyl-D-mannosamine + Pyruvate (R01811, EC 4.1.3.3). Catalysed by N-acetylneuraminate lyase: NPL (102944158).
D-Glucose 1-phosphate <=> UDP-glucose. UTP + D-Glucose 1-phosphate <=> Diphosphate + UDP-glucose (R00289, EC 2.7.7.9). Catalysed by UTP--glucose-1-phosphate uridylyltransferase: UGP2 (102935605).
N-Acetyl-alpha-D-glucosamine 1-phosphate => UDP-N-acetyl-alpha-D-glucosamine. UTP + N-Acetyl-alpha-D-glucosamine 1-phosphate <=> Diphosphate + UDP-N-acetyl-alpha-D-glucosamine (R00416, EC 2.7.7.23). Catalysed by UDP-N-acetylglucosamine/UDP-N-acetylgalactosamine diphosphorylase: UAP1 (102943180), UAP1L1 (102944856).

Modules complete in this genome
CMP-Neu5Ac/Neu5Gc biosynthesis, animals, UDP-GlcNAc => CMP-Neu5Ac => CMP-Neu5Gc (M00955)
GDP-L-Fuc biosynthesis, GDP-Man => GDP-L-Fuc (M01016)
